Pathway: Chlorocyclohexane and chlorobenzene degradation - Antarcticibacterium arcticum
KEGG pathway anp00361
Organism: Antarcticibacterium arcticum (Prokaryotes > Bacteria > Bacteroidota > Antarcticibacterium)
The steps and any description are KEGG's general ones. This genome's genes are matched to them by orthology.
Class: Metabolism > Xenobiotics biodegradation and metabolism

[Reactions]
* 2,5-Dichloro-carboxymethylenebut-2-en-4-olide => 2,5-Dichloro-4-oxohex-2-enedioate. 2,5-Dichloro-carboxymethylenebut-2-en-4-olide + H2O <=> 2,5-Dichloro-4-oxohex-2-enedioate (R06835, EC 3.1.1.45). Catalysed by carboxymethylenebutenolidase: FK178_05910.
* cis-2-Chloro-4-carboxymethylenebut-2-en-1,4-olide => 2-Chloromaleylacetate. cis-2-Chloro-4-carboxymethylenebut-2-en-1,4-olide + H2O <=> 2-Chloromaleylacetate (R05511, EC 3.1.1.45). Catalysed by carboxymethylenebutenolidase: FK178_05910.
* trans-4-Carboxymethylenebut-2-en-4-olide => 2-Maleylacetate. trans-4-Carboxymethylenebut-2-en-4-olide + H2O <=> 2-Maleylacetate (R06838, EC 3.1.1.45). Catalysed by carboxymethylenebutenolidase: FK178_05910.
* cis-4-Carboxymethylenebut-2-en-4-olide => 2-Maleylacetate. cis-4-Carboxymethylenebut-2-en-4-olide + H2O <=> 2-Maleylacetate (R03893, EC 3.1.1.45). Catalysed by carboxymethylenebutenolidase: FK178_05910.
* Protoanemonin => cis-Acetylacrylate. Protoanemonin + H2O <=> cis-Acetylacrylate (R05510, EC 3.1.1.45). Catalysed by carboxymethylenebutenolidase: FK178_05910.
* 4-Chlorocatechol => 5-Chloro-2-hydroxymuconic semialdehyde. 4-Chlorocatechol + Oxygen <=> 5-Chloro-2-hydroxymuconic semialdehyde (R05406, EC 1.13.11.2). Catalysed by catechol 2,3-dioxygenase: FK178_01180.
* 2,3,5-Trichlorodienelactone => 2,3,5-Trichloromaleylacetate. 2,3,5-Trichlorodienelactone + H2O <=> 2,3,5-Trichloromaleylacetate (R09136, EC 3.1.1.45). Catalysed by carboxymethylenebutenolidase: FK178_05910.
